Alanine, aspartate and glutamate metabolism in Pasteurella dagmatis
Subsystem of 754.3 (emmamglass/Bacterial_Pathogens_GENRE_Database), a genome-scale metabolic model of Pasteurella dagmatis. It holds 16 reactions and 18 genes.
The model file names no subsystems; reactions are grouped by the subsystem or pathway that their identifiers have in BiGG, VMH, KEGG or MetaCyc, so a group may be only a fragment of its pathway.
Identifiers like hgn:E6W36_08880 are KEGG genes, often of other species, which seem to stand in for this genome's matching genes.

1. 2-Oxosuccinamate amidohydrolase (rxn24177_c), EC 3.5.1.-, 3.5.1.3
   2-Oxosuccinamate + H2O <=> NH3 + Oxaloacetate  (cytosol)
   Genes: hgn:E6W36_08880

2. 2-oxoglutarate-glutamate aminotransferase (rxn30355_c), EC 2.6.1.1
   2-Oxoglutarate + L-Aspartate <=> L-Glutamate + Oxaloacetate  (cytosol)
   Genes: pdag:4362423_00759

3. Glutamate-Ammonia Ligase (rxn19836_c), EC 6.3.1.2
   ATP + NH3 + L-Glutamate => ADP + Phosphate + L-Glutamine + H+  (cytosol)
   Genes: pdag:4362423_02131

4. GLUN (rxn30680_c), EC 3.5.1.2, 3.5.1.38, 6.3.5.4
   H2O + L-Glutamine => NH3 + L-Glutamate  (cytosol)
   Genes: pdag:4362423_01829 or haxi:HAALTHF_04080n or pdag:4362423_01826

5. Glutamate Dehydrogenase 2 (rxn27887_c), EC 1.4.1.3, 1.4.1.4
   H2O + NADP + L-Glutamate <=> NADPH + NH3 + 2-Oxoglutarate + H+  (cytosol)
   Genes: pdag:4362423_01327

6. 2-Oxoglutaramate amidohydrolase (rxn31885_c), EC 3.5.1.-, 3.5.1.111, 3.5.1.3
   2-Oxoglutaramate + H2O <=> NH3 + 2-Oxoglutarate  (cytosol)
   Genes: hgn:E6W36_08880

7. ALT (rxn38029_c), EC 2.6.1.2
   2-Oxoglutarate + L-Alanine <=> Pyruvate + L-Glutamate  (cytosol)
   Genes: nei:BG910_00260 or pdag:4362423_00348 or lhk:LHK_02491

8. (S)-1-Pyrroline-5-Carboxylate:Nadp+ Oxidoreductase (rxn33563_c), EC 1.5.1.12
   2 H2O + NADP + 1-Pyrroline-5-carboxylate <=> NADPH + L-Glutamate + H+  (cytosol)
   Genes: pdag:4362423_00799

9. 1-Pyrroline-5-Carboxylate Dehydrogenase (rxn32901_c), EC 1.5.1.12
   2 H2O + NAD + 1-Pyrroline-5-carboxylate <=> NADH + L-Glutamate + H+  (cytosol)
   Genes: pdag:4362423_00799

10. Glucosamine--Fructose-6-Phosphate Aminotransferase (Isomerizing) (rxn32371_c), EC 2.6.1.16
   L-Glutamine + D-fructose-6-phosphate <=> L-Glutamate + D-Glucosamine phosphate  (cytosol)
   Genes: pdag:4362423_01494

11. ASNN (rxn30618_c), EC 3.5.1.1, 3.5.1.38
   L-Asparagine + H2O => NH3 + L-Aspartate  (cytosol)
   Genes: pdag:4362423_01946

12. L-Aspartate:ammonia ligase (AMP-forming) (rxn00340_c), EC 6.3.1.1, 6.3.5.4
   ATP + NH3 + L-Aspartate => PPi + AMP + 2 H+ + L-Asparagine  (cytosol)
   Genes: pdag:4362423_01717

13. ARGSS (rxn27717_c), EC 6.3.4.5
   ATP + L-Aspartate + Citrulline => PPi + AMP + 2 H+ + L-Argininosuccinate  (cytosol)
   Genes: pdag:4362423_00471

14. 2-(Nomega-L-arginino)succinate arginine-lyase (fumarate-forming) (rxn27716_c), EC 4.3.2.1
   L-Argininosuccinate <=> L-Arginine + Fumarate  (cytosol)
   Genes: pdag:4362423_00181

15. L-Aspartate ammonia-lyase (rxn00347_c), EC 3.5.1.38, 4.3.1.1
   L-Aspartate <=> NH3 + Fumarate  (cytosol)
   Genes: pdag:4362423_01433

16. L-ASPARTATE-OXIDASE-RXN (rxn32053_c), EC 1.4.3.16, 1.4.3.2
   H2O + O2 + L-Aspartate => NH3 + H2O2 + Oxaloacetate  (cytosol)
   Genes: ppm:PPSC2_00295

Genes: pdag:4362423_01829, haxi:HAALTHF_04080n, pdag:4362423_01826, pdag:4362423_01946, pdag:4362423_02131, pdag:4362423_01717, pdag:4362423_01327, pdag:4362423_00181, pdag:4362423_00471, hgn:E6W36_08880, pdag:4362423_00799, pdag:4362423_01494, nei:BG910_00260, pdag:4362423_00348, lhk:LHK_02491, pdag:4362423_00759, pdag:4362423_01433, ppm:PPSC2_00295